One subsystem of EMBL GEMs Myroides odoratus DSM 2801, a genome-scale metabolic model of Myroides odoratus DSM 2801: 9 reactions and 13 genes.
The model file names no subsystems; reactions are grouped by the subsystem or pathway that their identifiers have in BiGG, VMH, KEGG or MetaCyc, so a group may be only a fragment of its pathway.

- H+ + Menaquinone 8 + NADH => Menaquinol 8 + NAD+ in the cytosol. NADH dehydrogenase (menaquinone-8 & 0 protons), encoded by I6I88_RS09255 [WP_002985165_1] or I6I88_RS04980 [WP_002991391_1].
- H+ + NADH + Ubiquinone-8 => NAD+ + Ubiquinol-8 in the cytosol. NADH dehydrogenase (ubiquinone-8 ), encoded by I6I88_RS09255 [WP_002985165_1].
- H+ + NADPH + Ubiquinone-8 => NADP+ + Ubiquinol-8 in the cytosol. NADPH Quinone Reductase (Ubiquinone-8), encoded by I6I88_RS06880 [WP_002991990_1].
- H+ + Menaquinone 8 + NADPH => Menaquinol 8 + NADP+ in the cytosol. NADPH Quinone Reductase (Menaquinone-8), encoded by I6I88_RS04980 [WP_002991391_1] or I6I88_RS06880 [WP_002991990_1].
- H+ + NADPH + Ubiquinone => NADP+ + Ubiquinol in the cytosol. QRr, encoded by I6I88_RS15255 [WP_002987624_1].
- H+ + NADPH + Oxidized thioredoxin => NADP+ + Reduced thioredoxin in the cytosol. Thioredoxin reductase (NADPH) (EC 1.8.1.9), encoded by WP_002987072.1 or I6I88_RS15750 [WP_002987774_1] or I6I88_RS16070 [WP_002987906_1] or trxB [WP_002990866_1] or I6I88_RS06465 [WP_002991869_1] or I6I88_RS06470 [WP_002991870_1] or trxB [WP_002991871_1] or (I6I88_RS12370 [WP_002986550_1] and trxB [WP_002991871_1]) or (I6I88_RS16840 [WP_002988270_1] and trxB [WP_002990866_1]) or (trxA [WP_002989433_1] and trxB [WP_002990866_1]) or (trxA [WP_002989433_1] and trxB [WP_002991871_1]).
- 2-Demethylmenaquinol 8 [cytosol] + Dimethyl sulfoxide [extracellular space] => 2-Demethylmenaquinone 8 [cytosol] + Dimethyl sulfide [extracellular space] + H2O [extracellular space]. Dimethyl sulfoxide reductase (Demethylmenaquinol 8), no gene assigned.
- 2-Demethylmenaquinone 8 + H+ + NADH => 2-Demethylmenaquinol 8 + NAD+ in the cytosol. NADH dehydrogenase (demethylmenaquinone-8 & 0 protons), encoded by I6I88_RS09255 [WP_002985165_1].
- 2-Demethylmenaquinone 8 + H+ + NADPH => 2-Demethylmenaquinol 8 + NADP+ in the cytosol. NADPH Quinone Reductase (2-Demethylmenaquinone-8), encoded by I6I88_RS06880 [WP_002991990_1].

Subsystem: Oxidative Phosphorylation